Organism: Morganella morganii subsp. morganii KT. Proteins placed by automatic annotation (unreviewed entries).

Member: molybdopterin synthase (EC 2.8.1.12). Genes: MU9_1434 (J7TF97)
  2 [molybdopterin-synthase sulfur-carrier protein]-C-terminal-Gly-aminoethanethioate + cyclic pyranopterin phosphate + H2O = molybdopterin + 2 [molybdopterin-synthase sulfur-carrier protein]-C-terminal Gly-Gly + 2 H(+) [RHEA:26333]
Member: molybdopterin adenylyltransferase (EC 2.7.7.75). Genes: MU9_841 (J7SK84)
  molybdopterin + ATP + H(+) = adenylyl-molybdopterin + diphosphate [RHEA:31331]
Member: molybdopterin molybdotransferase (EC 2.10.1.1). Genes: MU9_1456 (J7U9I2)
  adenylyl-molybdopterin + molybdate = Mo-molybdopterin + AMP + H(+) [RHEA:35047]
Member: GTP 3',8-cyclase (EC 4.1.99.22). Genes: moaA (MU9_1431, J7SKX4)
  GTP + AH2 + S-adenosyl-L-methionine = (8S)-3',8-cyclo-7,8-dihydroguanosine 5'-triphosphate + 5'-deoxyadenosine + L-methionine + A + H(+) [RHEA:49576]
Member: cyclic pyranopterin monophosphate synthase (EC 4.6.1.17). Genes: moaC (MU9_1432, J7U9G4)
  (8S)-3',8-cyclo-7,8-dihydroguanosine 5'-triphosphate = cyclic pyranopterin phosphate + diphosphate [RHEA:49580]
Other members. Genes: MU9_1433 (J7U2Y7)

Pathway: molybdopterin biosynthesis (cofactor biosynthesis) in Morganella morganii subsp. morganii KT.
